# Traes_7DS_433704E8E targets (part 11 of 13)

Organism: Triticum aestivum
Source: PlantRegMap

Genes with the motif in their promoter, continued:
Traes_5DL_9BAAB05A6, Traes_5DL_9BB922187, Traes_5DL_9BF4A2140, Traes_5DL_9BFC56771, Traes_5DL_9CC4EC839, Traes_5DL_9CDB3E927, Traes_5DL_9D3342D5B, Traes_5DL_9D4164773, Traes_5DL_9DC4F750A, Traes_5DL_9E1A2158A, Traes_5DL_9ED6A8DF6, Traes_5DL_9FC8D3ECC, Traes_5DL_9FDCF5E9C, Traes_5DL_9FFE6EE521, Traes_5DL_A0AEC0694, Traes_5DL_A0FB7E986, Traes_5DL_A12BC4EDE, Traes_5DL_A163E89E9, Traes_5DL_A18229396, Traes_5DL_A294CD9A5, Traes_5DL_A2B66CF15, Traes_5DL_A4599E8A7, Traes_5DL_A504D862A, Traes_5DL_A603924D5, Traes_5DL_A67608151,
Traes_5DL_A6B74DFE0, Traes_5DL_A6F262275, Traes_5DL_A74ADE428, Traes_5DL_A75494E29, Traes_5DL_A7B727074, Traes_5DL_A939132ED, Traes_5DL_A93C644F4, Traes_5DL_A95A73FFE, Traes_5DL_A98953CFA, Traes_5DL_A9969D596, Traes_5DL_A9EF7BDF8, Traes_5DL_A9F1C97E3, Traes_5DL_AB1A474E7, Traes_5DL_AB1CA60FD, Traes_5DL_AC607C4E9, Traes_5DL_AC7C885A0, Traes_5DL_ACC3B2647, Traes_5DL_ACCD93448, Traes_5DL_ACDE7FA74, Traes_5DL_ACF5B668F, Traes_5DL_AD4A6B33E, Traes_5DL_AD7E6D267, Traes_5DL_AD8FDEC69, Traes_5DL_AE17C598A, Traes_5DL_AE622EE4F,
Traes_5DL_AF19326DE, Traes_5DL_AF6DDC857, Traes_5DL_AFE0A4571, Traes_5DL_AFFA8E9F3, Traes_5DL_B05388270, Traes_5DL_B067AE77E, Traes_5DL_B14EBEE37, Traes_5DL_B17F8CC53, Traes_5DL_B1E2378F2, Traes_5DL_B23DF2D78, Traes_5DL_B26C238DC, Traes_5DL_B27B448B3, Traes_5DL_B29C9023B, Traes_5DL_B379A9FEF, Traes_5DL_B3CD02D96, Traes_5DL_B41DA6307, Traes_5DL_B4D40815B, Traes_5DL_B4E921F2C, Traes_5DL_B511EE5E8, Traes_5DL_B5689CC0A, Traes_5DL_B609E8891, Traes_5DL_B623328B1, Traes_5DL_B62591910, Traes_5DL_B66154575, Traes_5DL_B772C2382,
Traes_5DL_B86FBE9D0, Traes_5DL_B97546DA11, Traes_5DL_BA3003BC6, Traes_5DL_BA6A0FC20, Traes_5DL_BA9E03030, Traes_5DL_BB36B8DC3, Traes_5DL_BB590CBA5, Traes_5DL_BB69EAD36, Traes_5DL_BBD507BB8, Traes_5DL_BBE1FF420, Traes_5DL_BC24DCBD1, Traes_5DL_BCEFD69DA, Traes_5DL_BD4307B6F, Traes_5DL_BD7FE7805, Traes_5DL_BDE25A669, Traes_5DL_BE801C3B3, Traes_5DL_BF4213CF4, Traes_5DL_BFB1E5328, Traes_5DL_BFBF8064F, Traes_5DL_BFF6ED3B7, Traes_5DL_C055EE24F, Traes_5DL_C09248267, Traes_5DL_C12A18354, Traes_5DL_C1BAD23DD, Traes_5DL_C1D34947C,
Traes_5DL_C201E3A0E1, Traes_5DL_C38F64662, Traes_5DL_C3AE031ED, Traes_5DL_C3B688FE2, Traes_5DL_C3D5A5807, Traes_5DL_C47F92764, Traes_5DL_C51700922, Traes_5DL_C53F6D298, Traes_5DL_C56331005, Traes_5DL_C5780ABE7, Traes_5DL_C5DE06B0E, Traes_5DL_C617B7ACB, Traes_5DL_C617B7ACB1, Traes_5DL_C70900421, Traes_5DL_C736DAF90, Traes_5DL_C7F1BB6A0, Traes_5DL_C81F2CFD8, Traes_5DL_C83823AE6, Traes_5DL_C91A4AB78, Traes_5DL_C92E862A2, Traes_5DL_C93641E43, Traes_5DL_C9A5F0437, Traes_5DL_CA4BE5971, Traes_5DL_CA4DCFC09, Traes_5DL_CA6205A6B,
Traes_5DL_CA6B59C5C, Traes_5DL_CAA2E6646, Traes_5DL_CAF863FF3, Traes_5DL_CB25B2F1A, Traes_5DL_CB39AD4BA, Traes_5DL_CBACC821F, Traes_5DL_CCFE9C1D9, Traes_5DL_CD17C5278, Traes_5DL_CDF98F11F, Traes_5DL_CDF98F11F1, Traes_5DL_CDF98F11F2, Traes_5DL_CE1B117E5, Traes_5DL_CE3474FC7, Traes_5DL_CE35746F9, Traes_5DL_CE48C5E39, Traes_5DL_CE81982AA, Traes_5DL_CEBA87E3F, Traes_5DL_CF14C84B5, Traes_5DL_CF2339BD4, Traes_5DL_CF299BAA0, Traes_5DL_CF65EC5FA, Traes_5DL_CFB2F7893, Traes_5DL_D04AACA50, Traes_5DL_D0C0AB67C, Traes_5DL_D0E006EBD,
Traes_5DL_D1308CFAD, Traes_5DL_D14ED05B6, Traes_5DL_D28FDA903, Traes_5DL_D314E9749, Traes_5DL_D33B187A6, Traes_5DL_D417BD0E2, Traes_5DL_D418E8B7D, Traes_5DL_D52F0D563, Traes_5DL_D55A92426, Traes_5DL_D576C01A1, Traes_5DL_D62C30008, Traes_5DL_D794C8995, Traes_5DL_D7E01DE5D, Traes_5DL_D801CE58D, Traes_5DL_D83789EFA, Traes_5DL_D859AA635, Traes_5DL_D897DFC04, Traes_5DL_D974E5AD1, Traes_5DL_D9BC56521, Traes_5DL_D9C09E026, Traes_5DL_DAA202B82, Traes_5DL_DB3E0F735, Traes_5DL_DB5743487, Traes_5DL_DB575B1BC, Traes_5DL_DBCE03B4F,
Traes_5DL_DCA3277AC, Traes_5DL_DCD57A320, Traes_5DL_DD434B1AD, Traes_5DL_DD542B202, Traes_5DL_DD86DDE40, Traes_5DL_DD8A0F6BE, Traes_5DL_DD9491112, Traes_5DL_DDFA4F1BF, Traes_5DL_DE5F260E1, Traes_5DL_DE7C465BF, Traes_5DL_DF52B7CB3, Traes_5DL_DF61ED9DA, Traes_5DL_DFE049526, Traes_5DL_E0456129E, Traes_5DL_E0852E7B5, Traes_5DL_E09100E9D, Traes_5DL_E10114A3A, Traes_5DL_E18B82DC0, Traes_5DL_E3338CFE1, Traes_5DL_E384942A61, Traes_5DL_E403FD8FC, Traes_5DL_E4107D149, Traes_5DL_E4168273F, Traes_5DL_E46C0C9B8, Traes_5DL_E47CADCE3,
Traes_5DL_E4874FCBE, Traes_5DL_E4CC7D23D, Traes_5DL_E4F9A14FE, Traes_5DL_E524657DB, Traes_5DL_E5F053281, Traes_5DL_E6020ED31, Traes_5DL_E647A1F14, Traes_5DL_E65A9FF9B, Traes_5DL_E6AA2222C, Traes_5DL_E743F60DF, Traes_5DL_E80D1CECC, Traes_5DL_E84F45C38, Traes_5DL_E85FB920C, Traes_5DL_E86849FC3, Traes_5DL_E8E1E454C, Traes_5DL_E9980DDF6, Traes_5DL_EA6496CE9, Traes_5DL_EAC9AB075, Traes_5DL_EADC17A7D, Traes_5DL_EB0DFC42B, Traes_5DL_EBFE100B2, Traes_5DL_EC0A8E029, Traes_5DL_ECC866A4B, Traes_5DL_ECC866A4B1, Traes_5DL_ED19AA81E,
Traes_5DL_ED6DA899B1, Traes_5DL_ED6DC4804, Traes_5DL_ED906617B, Traes_5DL_EE1D34501, Traes_5DL_EE6797852, Traes_5DL_EF2103490, Traes_5DL_EF8A013FC, Traes_5DL_EFA1D5718, Traes_5DL_EFA9C412B, Traes_5DL_F13C5B5C6, Traes_5DL_F1679611A, Traes_5DL_F19368496, Traes_5DL_F2955A6D3, Traes_5DL_F358F3654, Traes_5DL_F5459AE28, Traes_5DL_F586C8ABD, Traes_5DL_F5BBB3008, Traes_5DL_F5C6089BD, Traes_5DL_F5E721342, Traes_5DL_F67EE2F00, Traes_5DL_F6A03D74E, Traes_5DL_F6CDA1585, Traes_5DL_F6D37B14B, Traes_5DL_F74C70741, Traes_5DL_F7C61A149,
Traes_5DL_F86B69718, Traes_5DL_F86CFD34B, Traes_5DL_F89F21E65, Traes_5DL_F8A60AE39, Traes_5DL_F905B37B7, Traes_5DL_F927CA557, Traes_5DL_F9CAE8155, Traes_5DL_F9E3737FC1, Traes_5DL_FA0200E13, Traes_5DL_FA626A188, Traes_5DL_FAD14F008, Traes_5DL_FAD78C2CA, Traes_5DL_FADF5D953, Traes_5DL_FB19DD1BE, Traes_5DL_FB7CD2C4E, Traes_5DL_FBE102FD9, Traes_5DL_FC7D15A05, Traes_5DL_FD04EBB2F, Traes_5DL_FDEC8A00B1, Traes_5DL_FE4A937AD, Traes_5DL_FF4344440, Traes_5DL_FF663029A, Traes_5DL_FF744281F, Traes_5DS_0188CB5B2, Traes_5DS_01F3F4F4C,
Traes_5DS_026836070, Traes_5DS_0357783F4, Traes_5DS_0575BE978, Traes_5DS_057D02574, Traes_5DS_06C36AE45, Traes_5DS_06D6F4DAA, Traes_5DS_094A03C13, Traes_5DS_0FDC4C1CE, Traes_5DS_1179BC0C3, Traes_5DS_12012F348, Traes_5DS_1343D5F09, Traes_5DS_13C2391DC, Traes_5DS_16243E52C, Traes_5DS_16F2A41E2, Traes_5DS_19425E3EE, Traes_5DS_19FC85E95, Traes_5DS_1BC343313, Traes_5DS_1BE0927E1, Traes_5DS_1D1435D04, Traes_5DS_1DD805DCE, Traes_5DS_1FCF024CE, Traes_5DS_208E36880, Traes_5DS_24AE362C4, Traes_5DS_271D0218F, Traes_5DS_2730135CD,
Traes_5DS_2A4B9DE9C, Traes_5DS_2A98AF2A1, Traes_5DS_2B00024EF, Traes_5DS_2B0D2D352, Traes_5DS_2D5BBEAAE, Traes_5DS_2D675A073, Traes_5DS_2D7CED319, Traes_5DS_2D7CED3191, Traes_5DS_2E06A1F03, Traes_5DS_2E5166271, Traes_5DS_2F6D9BD24, Traes_5DS_3276C3054, Traes_5DS_32A6162BC, Traes_5DS_3470B5005, Traes_5DS_34DEF89DE, Traes_5DS_364FCE371, Traes_5DS_37297972C, Traes_5DS_38AA17369, Traes_5DS_392CA35C8, Traes_5DS_3A7496DFA, Traes_5DS_3CDA32B3D, Traes_5DS_3D0E0BC00, Traes_5DS_3EE830A43, Traes_5DS_3FCCEBCEB, Traes_5DS_40999A993,
Traes_5DS_40E5E894D, Traes_5DS_415E59D0D, Traes_5DS_44F9293BB, Traes_5DS_456FBD39C, Traes_5DS_45B42608B, Traes_5DS_464E38624, Traes_5DS_475C5EE7F, Traes_5DS_48052B9FC, Traes_5DS_4A0738B07, Traes_5DS_4A3E02637, Traes_5DS_4B4856C4B, Traes_5DS_4BAAAC0CD, Traes_5DS_4EBE5360A, Traes_5DS_4EF52E6D5, Traes_5DS_4F348B3E1, Traes_5DS_4F402D74F, Traes_5DS_50513AB5E, Traes_5DS_513F2CF69, Traes_5DS_54CB02A79, Traes_5DS_5A80EF96E, Traes_5DS_5AB796828, Traes_5DS_5B1AB0AD3, Traes_5DS_5F819007F, Traes_5DS_61EE28B2A, Traes_5DS_62F44BE2B,
Traes_5DS_63FCA0558, Traes_5DS_657434AC4, Traes_5DS_6696F604C, Traes_5DS_677A97159, Traes_5DS_67EAF18A6, Traes_5DS_6865B96FE, Traes_5DS_68BC2269E, Traes_5DS_69F67D2ED, Traes_5DS_6CD14BA43, Traes_5DS_6D0BF7C7D, Traes_5DS_6E33F5034, Traes_5DS_70A94705D, Traes_5DS_7203420AE, Traes_5DS_732F1291A, Traes_5DS_744DF4EE7, Traes_5DS_76E6AF4FE, Traes_5DS_775F770D9, Traes_5DS_78AA199E0, Traes_5DS_78D193207, Traes_5DS_7C3E8B2F2, Traes_5DS_7DA5AAFD8, Traes_5DS_7DCD92D81, Traes_5DS_81917280C, Traes_5DS_81FE061891, Traes_5DS_82EE2BEBC,
Traes_5DS_8390F804C, Traes_5DS_846C78092, Traes_5DS_8471D9E4E, Traes_5DS_8654EED1E, Traes_5DS_866BAC69D, Traes_5DS_87E866FF9, Traes_5DS_8AC1A8858, Traes_5DS_8B5C7905E, Traes_5DS_8C4EC71C0, Traes_5DS_8C81EDC02, Traes_5DS_8E2AF4F8B, Traes_5DS_8EDE92A3C, Traes_5DS_900AE89AC, Traes_5DS_900E5D9C6, Traes_5DS_90CB888B8, Traes_5DS_90FB4288A, Traes_5DS_918947860, Traes_5DS_922F3F6EA, Traes_5DS_9291E3AD5, Traes_5DS_94406E43B, Traes_5DS_9537FD839, Traes_5DS_97BE97AB3, Traes_5DS_9A3B2CD4E, Traes_5DS_9A9245845, Traes_5DS_9C1203CB0,
Traes_5DS_9C3322C85, Traes_5DS_9EE299B15, Traes_5DS_9F4A5AE9F, Traes_5DS_9FD492B47, Traes_5DS_A19E1C7D3, Traes_5DS_A3DAD76D5, Traes_5DS_A4147A90B, Traes_5DS_A4B840928, Traes_5DS_A586F7675, Traes_5DS_A68A171F8, Traes_5DS_A6AE32DCD, Traes_5DS_A6E195EB5, Traes_5DS_A762F36A3, Traes_5DS_A788AEF9D, Traes_5DS_A81FAF5FC, Traes_5DS_A9D822291, Traes_5DS_AACA2EBA3, Traes_5DS_AAFC44739, Traes_5DS_AB285A6A9, Traes_5DS_AB49D55A9, Traes_5DS_ABA1DEC47, Traes_5DS_AC5D29D23, Traes_5DS_AF9683914, Traes_5DS_B11D24B62, Traes_5DS_B1785331F,
Traes_5DS_B288EE729, Traes_5DS_B654B6AC8, Traes_5DS_B794DCAD0, Traes_5DS_B985C476E, Traes_5DS_BA7E261CF, Traes_5DS_BA8613E74, Traes_5DS_BCE8108C8, Traes_5DS_BDE53BB5F, Traes_5DS_BDF5CCD6F, Traes_5DS_BE6F6434E, Traes_5DS_BF2A02668, Traes_5DS_C0B23B9AC, Traes_5DS_C431B9881, Traes_5DS_C4C3DA99A, Traes_5DS_C84B93BE4, Traes_5DS_CA1B6C93A, Traes_5DS_CA7EFFF42, Traes_5DS_CC0F3E08B, Traes_5DS_CC88A09DA, Traes_5DS_CCC7123EC, Traes_5DS_CD7835DE8, Traes_5DS_CE25AFF05, Traes_5DS_CE6463FDF, Traes_5DS_D1FCA9D72, Traes_5DS_D27898B48,
Traes_5DS_D2913ACC8, Traes_5DS_D32C9EE2C, Traes_5DS_D6E1CC6F8, Traes_5DS_D77CB0FCF, Traes_5DS_D863512AE, Traes_5DS_D90F8549E, Traes_5DS_DA324AE92, Traes_5DS_DBB71C2DC, Traes_5DS_DC288894C, Traes_5DS_DE5BE8A7C, Traes_5DS_DEAAAEFB7, Traes_5DS_DEDFB839A, Traes_5DS_DEFCEE0BB, Traes_5DS_DFB392B4E, Traes_5DS_DFFC6BA30, Traes_5DS_E0688C1DF, Traes_5DS_E4259DEC1, Traes_5DS_E47DDEE72, Traes_5DS_E56D65703, Traes_5DS_E877CAC61, Traes_5DS_E8976E006, Traes_5DS_E926DC301, Traes_5DS_E9687C24F, Traes_5DS_E9FD09B0F, Traes_5DS_EA0298870,
Traes_5DS_EA54F7927, Traes_5DS_EAB7B205B, Traes_5DS_EB024BFD8, Traes_5DS_EC1DE283F, Traes_5DS_EC1E11284, Traes_5DS_EC5F01790, Traes_5DS_EDA1C856E, Traes_5DS_F020FB507, Traes_5DS_F0F27610C, Traes_5DS_F19FD75E5, Traes_5DS_F2AF78517, Traes_5DS_F356F8395, Traes_5DS_F52BF30AA, Traes_5DS_F59D340A9, Traes_5DS_F7BDEFF2D, Traes_5DS_F8172A424, Traes_5DS_F866D97C8, Traes_5DS_F8D323D4D, Traes_5DS_F94399FC2, Traes_5DS_F9955D14A, Traes_5DS_FDD00EE4A, Traes_5DS_FE93601B5, Traes_6AL_0134F8BA8, Traes_6AL_01FB8865C, Traes_6AL_032B203F2,
Traes_6AL_033D6C680, Traes_6AL_0471E355C, Traes_6AL_04E62B183, Traes_6AL_068EBF680, Traes_6AL_071205431, Traes_6AL_077524EE1, Traes_6AL_094ED264A, Traes_6AL_0984C983E, Traes_6AL_0A74A5AC2, Traes_6AL_0A83F4D11, Traes_6AL_0AFFB6EB0, Traes_6AL_0B3170437, Traes_6AL_0B45BE15F, Traes_6AL_0BCC7C4C8, Traes_6AL_0D0674B4C, Traes_6AL_132BEBAD5, Traes_6AL_13BC97E04, Traes_6AL_14C1A0B4D, Traes_6AL_153804A7F, Traes_6AL_156F4EF12, Traes_6AL_16008D7B1, Traes_6AL_169819CDF, Traes_6AL_17947392A, Traes_6AL_1798313E2, Traes_6AL_17CF7608B,
Traes_6AL_182AC0B59, Traes_6AL_182D2F90F, Traes_6AL_18DD66CE7, Traes_6AL_19F5256BF, Traes_6AL_1AB37C53C, Traes_6AL_1AF0391B3, Traes_6AL_1B43FE620, Traes_6AL_1B67CE462, Traes_6AL_1C01A8B0A, Traes_6AL_1C2856D4F, Traes_6AL_1C290263C, Traes_6AL_1DAE9DA7D, Traes_6AL_1DC152BCD, Traes_6AL_1F7DAC5FA, Traes_6AL_1F82AA714, Traes_6AL_1FA678952, Traes_6AL_215C7B97E1, Traes_6AL_22C47FA58, Traes_6AL_2322F24EC, Traes_6AL_23B52547C, Traes_6AL_23DD0D962, Traes_6AL_25B372525, Traes_6AL_25B3725251, Traes_6AL_25E0D628A, Traes_6AL_26144F78E,
Traes_6AL_279FFF8B0, Traes_6AL_288540CF3, Traes_6AL_29B0A4DF2, Traes_6AL_29B8397E8, Traes_6AL_29F04F917, Traes_6AL_2A11939F7, Traes_6AL_2A1DD517B, Traes_6AL_2A24034C2, Traes_6AL_2AAF04B6E, Traes_6AL_2B4A305CD, Traes_6AL_2C03082B3, Traes_6AL_2C6471F13, Traes_6AL_2CA7515B31, Traes_6AL_2DA33314A, Traes_6AL_2DEF18FEB, Traes_6AL_2E1CB2A66, Traes_6AL_2E2598E4F, Traes_6AL_2E48B0CC4, Traes_6AL_2EB655124, Traes_6AL_30CA74772, Traes_6AL_31A70E50A, Traes_6AL_31CD627F7, Traes_6AL_3256D82F6, Traes_6AL_328012CF3, Traes_6AL_32972632A,
Traes_6AL_34DB986AA, Traes_6AL_354820208, Traes_6AL_3584D7C8A, Traes_6AL_362F82EAD, Traes_6AL_38D4CA514, Traes_6AL_3964EC50D, Traes_6AL_39CF1CF23, Traes_6AL_39F2C9D20, Traes_6AL_3A8E5DF49, Traes_6AL_3AA267C9E, Traes_6AL_3C54FC349, Traes_6AL_3D09B4D0F, Traes_6AL_3D8BB5A5E, Traes_6AL_3E6A41F8F, Traes_6AL_3EC6089A6, Traes_6AL_3F23E9816, Traes_6AL_3F519086B, Traes_6AL_41117B11A, Traes_6AL_41C57BD86, Traes_6AL_429F63CD2, Traes_6AL_45AADCA03, Traes_6AL_4666D9237, Traes_6AL_487ACBF08, Traes_6AL_494EC8F6D, Traes_6AL_4993AAEA7,
Traes_6AL_4A12E07B7, Traes_6AL_4ACB2738B, Traes_6AL_504995FB7, Traes_6AL_50F1E1AF4, Traes_6AL_50FAFCED3, Traes_6AL_515A1E7B3, Traes_6AL_535D22F5B, Traes_6AL_548582D19, Traes_6AL_548F0A3FB, Traes_6AL_54C680E88, Traes_6AL_54F860B27, Traes_6AL_5537AC81D, Traes_6AL_55DCB41C2, Traes_6AL_55F19F0C7, Traes_6AL_5621E20EA, Traes_6AL_56964CC95, Traes_6AL_57F4E85DA, Traes_6AL_586C08BEF, Traes_6AL_592B4210A, Traes_6AL_59DB0218A, Traes_6AL_5A0F75C79, Traes_6AL_5A3E5FBBD, Traes_6AL_5AD70C222, Traes_6AL_5B119273B, Traes_6AL_5B119273B1,
Traes_6AL_5B4E3D226, Traes_6AL_5B8A6733E, Traes_6AL_5B989CDAE, Traes_6AL_5C82096FE, Traes_6AL_5E2427983, Traes_6AL_5E6540D57, Traes_6AL_5F5F8CE26, Traes_6AL_6007C29A2, Traes_6AL_6099A61F0, Traes_6AL_61011E60D, Traes_6AL_616161AAB, Traes_6AL_61DEC025F, Traes_6AL_62A161E0F, Traes_6AL_6327E9C31, Traes_6AL_632F1D9CD, Traes_6AL_66FEF95B9, Traes_6AL_677FC7EEE, Traes_6AL_6871CC97E, Traes_6AL_697008F53, Traes_6AL_69AEDA2BE, Traes_6AL_6C04F90EB, Traes_6AL_6C26DE79E, Traes_6AL_6CCEADD76, Traes_6AL_6D828D191, Traes_6AL_6DB42F289,
Traes_6AL_6E02381E9, Traes_6AL_6E13BE581, Traes_6AL_6E6C380B9, Traes_6AL_6E7FFF693, Traes_6AL_6E8059B81, Traes_6AL_6E9EB1143, Traes_6AL_6EA52C7E6, Traes_6AL_6EB10C68E, Traes_6AL_6FC0227CA, Traes_6AL_7129D6A64, Traes_6AL_7139677C8, Traes_6AL_72131B201, Traes_6AL_721FA45E3, Traes_6AL_722BBACA3, Traes_6AL_7251A188A, Traes_6AL_729EC2A7F, Traes_6AL_73DF873F8, Traes_6AL_7401AA796, Traes_6AL_761E06A62, Traes_6AL_763EE2AED, Traes_6AL_779D5240A, Traes_6AL_7811FFF66, Traes_6AL_79A8397C3, Traes_6AL_7B4E7C8D9, Traes_6AL_7D4E8D754,
Traes_6AL_7D53B4542, Traes_6AL_7DD1D409A, Traes_6AL_7DF57A1F6, Traes_6AL_7E8A1BFBE, Traes_6AL_7EA1058D8, Traes_6AL_7F48E26F0, Traes_6AL_80147B357, Traes_6AL_80BEFCDCE, Traes_6AL_829005252, Traes_6AL_835866EA9, Traes_6AL_857D5AAEB, Traes_6AL_8612368D3, Traes_6AL_86A6201E2, Traes_6AL_885470F9B, Traes_6AL_8880879A2, Traes_6AL_8894386AA, Traes_6AL_895062375, Traes_6AL_8A8F5496F, Traes_6AL_8ADA81D70, Traes_6AL_8AE9C3937, Traes_6AL_8C94AE87C, Traes_6AL_8DA9E7306, Traes_6AL_8DF6A3F37, Traes_6AL_8F46B1E7C, Traes_6AL_8FC06D15D,
Traes_6AL_9048CDB12, Traes_6AL_9076F97A1, Traes_6AL_90BF08423, Traes_6AL_913A14974, Traes_6AL_91A76CBCC, Traes_6AL_920563984, Traes_6AL_9354B9BF5, Traes_6AL_9354B9BF51, Traes_6AL_93B2544BF, Traes_6AL_93E30EF31, Traes_6AL_93EDE3711, Traes_6AL_94CA6F0D8, Traes_6AL_952D863AD, Traes_6AL_953F0F3DD, Traes_6AL_9540BE70A, Traes_6AL_96665E11C, Traes_6AL_96EEAA1AD, Traes_6AL_97FD8CDCC, Traes_6AL_988B943A0, Traes_6AL_9A0ED2378, Traes_6AL_9A9C9D232, Traes_6AL_9B7298275, Traes_6AL_9D8BA2351, Traes_6AL_9DC727B0F, Traes_6AL_9EC867CD4,
Traes_6AL_9F1580D39, Traes_6AL_9F15BF56B, Traes_6AL_9F4E74000, Traes_6AL_9FD263FF1, Traes_6AL_A075C1131, Traes_6AL_A0A31AA9F, Traes_6AL_A0B16E099, Traes_6AL_A0B16E0991, Traes_6AL_A24712FA1, Traes_6AL_A32A4D339, Traes_6AL_A5C74F8BD, Traes_6AL_A5FB7CFA5, Traes_6AL_A70F233D4, Traes_6AL_A89445431, Traes_6AL_A89A7E7D1, Traes_6AL_A9CF22002, Traes_6AL_AA1F91A44, Traes_6AL_AA4DC0068, Traes_6AL_AC1DA0AE6, Traes_6AL_AC4D1A67F, Traes_6AL_ACAF63E5F, Traes_6AL_AD42E43FB, Traes_6AL_AD60C144A, Traes_6AL_AD9156F16, Traes_6AL_ADC78CBC4,
Traes_6AL_AE7423361, Traes_6AL_B013D8936, Traes_6AL_B0CA6D135, Traes_6AL_B2890DCCD, Traes_6AL_B2A99E08B, Traes_6AL_B3B179235, Traes_6AL_B41CF868C, Traes_6AL_B41FCBCBB, Traes_6AL_B5378EFF4, Traes_6AL_B5FCB7272, Traes_6AL_B5FCB72721, Traes_6AL_B9AF975BA, Traes_6AL_B9AF975BA1, Traes_6AL_BA0836E9E, Traes_6AL_BA0DA1939, Traes_6AL_BACF84672, Traes_6AL_BB7C252FB, Traes_6AL_BB7C252FB1, Traes_6AL_BD395873C, Traes_6AL_BD905EEB5, Traes_6AL_BF8A29206, Traes_6AL_BFEEFB9EF, Traes_6AL_BFF9BD51D, Traes_6AL_C1381DF3E, Traes_6AL_C1941877C,
Traes_6AL_C23861D1C, Traes_6AL_C41FC1A58, Traes_6AL_C4F195A0A, Traes_6AL_C55C50AA6, Traes_6AL_C588192F5, Traes_6AL_C613D0D04, Traes_6AL_C67CDC0B6, Traes_6AL_C68108BE9, Traes_6AL_C69C4B612, Traes_6AL_C977B637C, Traes_6AL_CD50194CC, Traes_6AL_CE42FE85B, Traes_6AL_CECA03D93, Traes_6AL_D0A0EA437, Traes_6AL_D0C41942F, Traes_6AL_D10E3946B, Traes_6AL_D11B1B132, Traes_6AL_D16774F7A, Traes_6AL_D3D7214F1, Traes_6AL_D50E09BFC, Traes_6AL_D5E318D47, Traes_6AL_D6045E37C, Traes_6AL_D6553A9CA, Traes_6AL_D75133DA0, Traes_6AL_D76E4743E,
Traes_6AL_D85109FAA, Traes_6AL_D8A91F983, Traes_6AL_D9EA9DEC9, Traes_6AL_DA27ABCA61, Traes_6AL_DA6517585, Traes_6AL_DAE0E6A54, Traes_6AL_DAE7F7228, Traes_6AL_DB4CA1125, Traes_6AL_DB580C326, Traes_6AL_DCA52F772, Traes_6AL_DD81E0037, Traes_6AL_DDD0E45BA, Traes_6AL_DFEC1189D, Traes_6AL_DFEC1189D1, Traes_6AL_E04FE9698, Traes_6AL_E0739EEDE, Traes_6AL_E07B40D77, Traes_6AL_E1137B391, Traes_6AL_E28C6D70E1, Traes_6AL_E2CC7BB46, Traes_6AL_E2EBCA858, Traes_6AL_E321E35A0, Traes_6AL_E35C8085A, Traes_6AL_E35C8085A1, Traes_6AL_E3872D907,
Traes_6AL_E3BE3DE2B, Traes_6AL_E5307197A, Traes_6AL_E54708BB8, Traes_6AL_E6FB667C1, Traes_6AL_E6FB667C11, Traes_6AL_E6FB667C12, Traes_6AL_E8222E452, Traes_6AL_E8CBF8FDB, Traes_6AL_E8CD2C02B, Traes_6AL_E8F6812B1, Traes_6AL_E967F4C5D, Traes_6AL_E9693C7F1, Traes_6AL_E9A292FCD, Traes_6AL_ECEBD0B92, Traes_6AL_ED19B39CA, Traes_6AL_EDE705DBA, Traes_6AL_EE67ADCBF, Traes_6AL_EEA5F4238, Traes_6AL_EF2EE0BB4, Traes_6AL_F08685AC5, Traes_6AL_F0CA40293, Traes_6AL_F0CE639CF, Traes_6AL_F1B828A1F, Traes_6AL_F31B1ED71, Traes_6AL_F3638D620,
Traes_6AL_F3BA0E1D6, Traes_6AL_F41368542, Traes_6AL_F41C5CE24, Traes_6AL_F41C5CE241, Traes_6AL_F48294CD1, Traes_6AL_F5B8C510F, Traes_6AL_F7F6780F5, Traes_6AL_F800B7C0F, Traes_6AL_F80E569D0, Traes_6AL_F88D04A4D, Traes_6AL_FA5BEA383, Traes_6AL_FBE0A3EDE, Traes_6AL_FD6EC5EA9, Traes_6AL_FE1447C07, Traes_6AL_FFB09C712, Traes_6AL_FFDB0BBA3, Traes_6AS_0520AAF4F, Traes_6AS_05309C728, Traes_6AS_06129A27E, Traes_6AS_067073137, Traes_6AS_06AD3375F, Traes_6AS_0732EF72F, Traes_6AS_073DEE100, Traes_6AS_07A9CA267, Traes_6AS_07C7F2F42,
Traes_6AS_08A8E7E5C, Traes_6AS_08ADDC621, Traes_6AS_08EB1B974, Traes_6AS_0969A5878, Traes_6AS_0A204AEC9, Traes_6AS_0A93464E7, Traes_6AS_0C1D497EA, Traes_6AS_0CD8379D0, Traes_6AS_0D50E58F7, Traes_6AS_0DED4DD5A, Traes_6AS_0E1CF2A88, Traes_6AS_0E1CF2A881, Traes_6AS_0F0634F28, Traes_6AS_0F1EB20C6, Traes_6AS_0F6151540, Traes_6AS_0F84F5706, Traes_6AS_0F9042D13, Traes_6AS_118612103, Traes_6AS_12868938A, Traes_6AS_130289E27, Traes_6AS_1496A7825, Traes_6AS_157068AD9, Traes_6AS_15C1E6F18, Traes_6AS_16258575A, Traes_6AS_181B67D3F,
Traes_6AS_18398F328, Traes_6AS_190D559C8, Traes_6AS_19ABABF67, Traes_6AS_1A18EAD87, Traes_6AS_1B62A022B, Traes_6AS_1E27A889E, Traes_6AS_1E524A2D6, Traes_6AS_1EE66DC0D, Traes_6AS_1FFFE0120, Traes_6AS_22DD82F24, Traes_6AS_236AF32FD, Traes_6AS_243D71FF5, Traes_6AS_24D438142, Traes_6AS_25D5CCDF7, Traes_6AS_26E908F59, Traes_6AS_27DE86D331, Traes_6AS_27F061A1C, Traes_6AS_2941E06A0, Traes_6AS_2947CC609, Traes_6AS_29B3E9858, Traes_6AS_29D99BF7C, Traes_6AS_2A59D8EDC, Traes_6AS_2AA3C8CDE, Traes_6AS_2B6BE4B40, Traes_6AS_2B85F4104,
Traes_6AS_2BE75B8ED, Traes_6AS_2C2D20C5D, Traes_6AS_2C6AEE680, Traes_6AS_2CAE778D1, Traes_6AS_2CE740C42, Traes_6AS_2CF6F3187, Traes_6AS_2E6F75FB3, Traes_6AS_2FB24B03E, Traes_6AS_2FC18A5B9, Traes_6AS_2FEC483D4, Traes_6AS_30641198E1, Traes_6AS_3083D6F3A, Traes_6AS_30DF717ED, Traes_6AS_32287EA71, Traes_6AS_32423383C, Traes_6AS_332F30482, Traes_6AS_34B9AB1E2, Traes_6AS_359D82457, Traes_6AS_35FD7236D, Traes_6AS_3641B9C871, Traes_6AS_36EAEADDD, Traes_6AS_37008F637, Traes_6AS_3848A9A73, Traes_6AS_390A9B9F4, Traes_6AS_3919B7243,
Traes_6AS_39971C41C, Traes_6AS_39971C41C1, Traes_6AS_39A670AE6, Traes_6AS_3AFC735F7, Traes_6AS_3BB0C3778, Traes_6AS_3BCAD6634, Traes_6AS_3D002A9AF, Traes_6AS_3DD074B5D, Traes_6AS_3E4090607, Traes_6AS_3F0B62BD2, Traes_6AS_402C434EB, Traes_6AS_402CF2B3F, Traes_6AS_40CB93E9A, Traes_6AS_4106E8E28, Traes_6AS_448C7608C, Traes_6AS_472331C3D, Traes_6AS_480364CD5, Traes_6AS_48B701BB41, Traes_6AS_490BEC276, Traes_6AS_4916A6AB5, Traes_6AS_4976A9260, Traes_6AS_49C596B08, Traes_6AS_4A74E9415, Traes_6AS_4AE6E4A0D, Traes_6AS_4BC1DE504,
Traes_6AS_4BC409E71, Traes_6AS_4BFE9C402, Traes_6AS_4F0EAD407, Traes_6AS_4F10F05D2, Traes_6AS_4F2C5E752, Traes_6AS_5121BC210, Traes_6AS_522122669, Traes_6AS_5368392C71, Traes_6AS_539B381F1, Traes_6AS_551C0D112, Traes_6AS_5562B97F7, Traes_6AS_559BB058F, Traes_6AS_56036F452, Traes_6AS_57E2B2AA2, Traes_6AS_5896DC565, Traes_6AS_5A2E2A058, Traes_6AS_5A2E36D79, Traes_6AS_5A93557EF, Traes_6AS_5BDA94A31, Traes_6AS_5DD54182D, Traes_6AS_5E45481C3, Traes_6AS_5F0F9C287, Traes_6AS_5F9380E0C, Traes_6AS_603AABD47, Traes_6AS_605685708,
Traes_6AS_6090A6206, Traes_6AS_61729BC43, Traes_6AS_61778A4EB, Traes_6AS_61E9CAE10, Traes_6AS_621033E52, Traes_6AS_6319EDE3D, Traes_6AS_63E14DFFC, Traes_6AS_648C9F64F, Traes_6AS_6556FC3F3, Traes_6AS_6589C7385, Traes_6AS_6612DF8D7, Traes_6AS_663ECDFB13, Traes_6AS_66DA47CC7, Traes_6AS_674971763, Traes_6AS_68F29E12A, Traes_6AS_69A0BEB68, Traes_6AS_6C7C4893E, Traes_6AS_6DE9185A5, Traes_6AS_6EF7B8338, Traes_6AS_6F306F27E, Traes_6AS_6FE528AD1, Traes_6AS_703E0C392, Traes_6AS_710E62055, Traes_6AS_71E2F7AA0, Traes_6AS_72FE2B9F4,
Traes_6AS_7468DD2B7, Traes_6AS_75C642805, Traes_6AS_75C6428051, Traes_6AS_760F5B9E1, Traes_6AS_76E9EE813, Traes_6AS_776B66E46, Traes_6AS_77980EC8C, Traes_6AS_77DC1FF35, Traes_6AS_780A2A747, Traes_6AS_79F1082E8, Traes_6AS_7A6647A80, Traes_6AS_7B3C53009, Traes_6AS_7B7540F6D, Traes_6AS_7E626CE38, Traes_6AS_7F461605A, Traes_6AS_808CCDCE1, Traes_6AS_809224530, Traes_6AS_80C96A4E5, Traes_6AS_80C96A4E51, Traes_6AS_80E91260D, Traes_6AS_8119B6846, Traes_6AS_81704FC36, Traes_6AS_845A2FBF3, Traes_6AS_85133E85F, Traes_6AS_86C19384A,
Traes_6AS_87818C311, Traes_6AS_87E4E47F4, Traes_6AS_88F0CBEC0, Traes_6AS_8B3190A99, Traes_6AS_8B34E3540, Traes_6AS_8B3740C56, Traes_6AS_8C0D1110B, Traes_6AS_8D0CA00F1, Traes_6AS_8D2111A83, Traes_6AS_8DED30A62, Traes_6AS_8DF66BB71, Traes_6AS_8E2D6161E, Traes_6AS_8F6522734, Traes_6AS_8FFD6CC72, Traes_6AS_90DEDA6E3, Traes_6AS_91025C627, Traes_6AS_923779671, Traes_6AS_947012B48, Traes_6AS_9477059DE, Traes_6AS_9596E4B58, Traes_6AS_95E320D93, Traes_6AS_96144E9A3, Traes_6AS_962A69A8F, Traes_6AS_96DADEE3D, Traes_6AS_97A83A8F3,
Traes_6AS_97E9D4609, Traes_6AS_97F4D73A5, Traes_6AS_99102B19F, Traes_6AS_991B780D1, Traes_6AS_999DF6AE7, Traes_6AS_9AA76345D, Traes_6AS_9B2F0B92F, Traes_6AS_9DDF8E4CB, Traes_6AS_9E0AC7844, Traes_6AS_9E62F9CBC, Traes_6AS_9E700E538, Traes_6AS_9E9307CF8, Traes_6AS_A00425DAD, Traes_6AS_A00425DAD1, Traes_6AS_A0537B100, Traes_6AS_A06E89362, Traes_6AS_A07F8480F, Traes_6AS_A18D58F43, Traes_6AS_A1CD1A773, Traes_6AS_A2EAE01C1, Traes_6AS_A34A8593D, Traes_6AS_A44C524BC, Traes_6AS_A564D0809, Traes_6AS_A67A25200, Traes_6AS_A7E73184D,
Traes_6AS_AA31AA1CF, Traes_6AS_AA3E6A77A, Traes_6AS_AA4F26765, Traes_6AS_AC1F122D9, Traes_6AS_AC5006C21, Traes_6AS_AD173C5A3, Traes_6AS_ADA60F1EA, Traes_6AS_ADF15BE45, Traes_6AS_AE7376F74, Traes_6AS_AF6A75037, Traes_6AS_AFEEDC190, Traes_6AS_AFF47E71C, Traes_6AS_B0C8CD0E5, Traes_6AS_B0CB87BBF, Traes_6AS_B211B0425, Traes_6AS_B24138E62, Traes_6AS_B24E1F1F5, Traes_6AS_B28F01D5E, Traes_6AS_B2A574DAC, Traes_6AS_B3BE9F388, Traes_6AS_B5ED3BA5B, Traes_6AS_B728FCCE3, Traes_6AS_BAB9A28AB, Traes_6AS_BC0BD9D84, Traes_6AS_BC6C6225E,
Traes_6AS_BE4F761EB1, Traes_6AS_C06FBD883, Traes_6AS_C0CDA6A86, Traes_6AS_C41764736, Traes_6AS_C487AFCE8, Traes_6AS_C569696AC, Traes_6AS_C5C7F5158, Traes_6AS_C68A3B83A, Traes_6AS_C7E6F70BC, Traes_6AS_C80062CDC, Traes_6AS_C920F9BCE, Traes_6AS_C98E22083, Traes_6AS_CB80AF5D2, Traes_6AS_CC5E41F10, Traes_6AS_CC814F9FC, Traes_6AS_CC8B21340, Traes_6AS_CD1841D05, Traes_6AS_CE1E13DAF, Traes_6AS_CE8BAAE7A, Traes_6AS_CF374995B, Traes_6AS_CFE0C9A41, Traes_6AS_D000E8364, Traes_6AS_D0BB30B85, Traes_6AS_D0F19C2BA, Traes_6AS_D1274A812,
Traes_6AS_D2C4B6408, Traes_6AS_D32275D6C, Traes_6AS_D49C93E84, Traes_6AS_D49E14BD2, Traes_6AS_D537A116B, Traes_6AS_D5B75A7CF, Traes_6AS_D63283162, Traes_6AS_D6B667559, Traes_6AS_D6F29FCB0, Traes_6AS_D925E1A0E, Traes_6AS_D9CFC4A66, Traes_6AS_DA278B62B, Traes_6AS_DA278B62B1, Traes_6AS_DAD48FFD9, Traes_6AS_DB4DC4925, Traes_6AS_DC8630FF3, Traes_6AS_DCB0B1349, Traes_6AS_DDB21D69F, Traes_6AS_DE48A94D8, Traes_6AS_DEFD8B914, Traes_6AS_DF0C82B98, Traes_6AS_DF0C82B981, Traes_6AS_DF6C22BF3, Traes_6AS_DFA1221D5, Traes_6AS_DFB1A5965,
Traes_6AS_DFEA88D88, Traes_6AS_E011BC5BB, Traes_6AS_E02218FC7, Traes_6AS_E06AB7E22, Traes_6AS_E078DC3251, Traes_6AS_E19A617F5, Traes_6AS_E3641A97B, Traes_6AS_E400C68F4, Traes_6AS_E5606A01C, Traes_6AS_E57CB0DB9, Traes_6AS_E57CB0DB91, Traes_6AS_E600231F2, Traes_6AS_E60FDC38F1, Traes_6AS_E6DEE586C, Traes_6AS_E6F39D946, Traes_6AS_E71EAAD88, Traes_6AS_E89EE5F07, Traes_6AS_E8AEEB7F7, Traes_6AS_E96B97049, Traes_6AS_E9CF0B8E7, Traes_6AS_EA503E59F, Traes_6AS_EB590F732, Traes_6AS_EBADF37C7, Traes_6AS_EBFB2D20D, Traes_6AS_EC7AABE49
